Peptidoglycan biosynthesis in Candidatus Palibaumannia cicadellinicola
Subsystem of KBase model GCF_000754265.1, a genome-scale metabolic model of Candidatus Palibaumannia cicadellinicola. It holds 5 reactions and 3 genes.
The model file names no subsystems; reactions are grouped by the subsystem or pathway that their identifiers have in BiGG, VMH, KEGG or MetaCyc, so a group may be only a fragment of its pathway.

1. Undecaprenyl-diphosphate phosphohydrolase, EC 3.6.1.27
   H2O + Bactoprenyl diphosphate → Phosphate + 2 H+ + Undecaprenylphosphate  (cytosol)
   Genes: IM45_RS03415

2. UDPMurAc(oyl-L-Ala-D-gamma-Glu-L-Lys-D-Ala-D-Ala):undecaprenyl-phosphate phospho-N-acetylmuramoyl-pentapeptide-transferase, EC 2.7.8.13
   Undecaprenylphosphate + UDPMurAc(oyl-L-Ala-D-gamma-Glu-L-Lys-D-Ala-D-Ala) ⇌ UMP + MurAc(oyl-L-Ala-D-gamma-Glu-L-Lys-D-Ala-D-Ala)-diphospho- undecaprenol  (cytosol)
   Genes: IM45_RS02885

3. UDP-N-acetylmuramoyl-L-alanyl-gamma-D-glutamyl-meso-2,6-diaminopimeloyl-D-alanyl-D-alanine:undecaprenyl-phosphate phospho-N-acetylmuramoyl-pentapeptide-transferase, EC 2.7.8.13
   Undecaprenylphosphate + UDP-N-acetylmuramoyl-L-alanyl-D-glutamyl-6-carboxy-L-lysyl-D-alanyl- D-alanine ⇌ UMP + Undecaprenyl-diphospho-N-acetylmuramoyl-L-alanyl-D-glutamyl-meso-2-6-diaminopimeloyl-D-alanyl-D-alanine  (cytosol)
   Genes: IM45_RS02885

4. UDP-N-acetyl-D-glucosamine:undecaprenyl-diphospho-N-acetylmuramoyl-L-alanyl-gamma-D-glutamyl-meso-2,6-diaminopimeloyl-D-alanyl-D-alanine 4-beta-N-acetylglucosaminlytransferase, EC 2.4.1.227
   UDP-N-acetylglucosamine + Undecaprenyl-diphospho-N-acetylmuramoyl-L-alanyl-D-glutamyl-meso-2-6-diaminopimeloyl-D-alanyl-D-alanine ⇌ UDP + Undecaprenyl-diphospho-N-acetylmuramoyl--N-acetylglucosamine-L-ala-D-glu-meso-2-6-diaminopimeloyl-D-ala-D-ala  (cytosol)
   Genes: IM45_RS02870

5. UDP-N-acetyl-D-glucosamine:N-acetyl-alpha-D-muramyl(oyl-L-Ala-gamma-D-Glu-L-Lys-D-Ala-D-Ala)-diphosphoundecaprenol 4-beta-N-acetylglucosaminlytransferase, EC 2.4.1.227
   UDP-N-acetylglucosamine + MurAc(oyl-L-Ala-D-gamma-Glu-L-Lys-D-Ala-D-Ala)-diphospho- undecaprenol ⇌ UDP + Undecaprenyl-diphospho-N-acetylmuramoyl-(N-acetylglucosamine)-L-alanyl-gamma-D-glutamyl-L-lysyl-D-alanyl-D-alanine  (cytosol)
   Genes: IM45_RS02870